Organism: Actinoplanes lutulentus. Proteins placed by automatic annotation (unreviewed entries).

Member: UDP-N-acetylglucosamine diphosphorylase (EC 2.7.7.23); glucosamine-1-phosphate N-acetyltransferase (EC 2.3.1.157). Genes: glmU (B0I29_106302, A0A327ZCI1)
  N-acetyl-alpha-D-glucosamine 1-phosphate + UTP + H(+) = UDP-N-acetyl-alpha-D-glucosamine + diphosphate [RHEA:13509]
  alpha-D-glucosamine 1-phosphate + acetyl-CoA = N-acetyl-alpha-D-glucosamine 1-phosphate + CoA + H(+) [RHEA:13725]

Pathway: LPS lipid A biosynthesis (bacterial outer membrane biogenesis) in Actinoplanes lutulentus.
